Organism: Oryza sativa ssp. indica
Source: MapMan bin assignment (PLAZA 5.0)

Genes assigned to this bin (9):
OsR498G0305525500.01, OsR498G0306593100.01, OsR498G0306594300.01, OsR498G0306594700.01, OsR498G0408815100.01, OsR498G0816551500.01, OsR498G0917792900.01, OsR498G0917945400.01, OsR498G0917945800.01

MapMan bin: Protein homeostasis > ubiquitin-proteasome system > ubiquitin-fold protein conjugation > ubiquitin conjugation (ubiquitylation) > ubiquitin-ligase E3 activities > RBR-type E3 ligase activities > E3 ubiquitin ligase (RBR-Ariadne)
Identifier: 19.2.2.1.4.4.1
Parent bin: Protein homeostasis > ubiquitin-proteasome system > ubiquitin-fold protein conjugation > ubiquitin conjugation (ubiquitylation) > ubiquitin-ligase E3 activities > RBR-type E3 ligase activities
